Organism: Exophiala xenobiotica. Proteins placed by automatic annotation (unreviewed entries).

Sub-pathway: FMN from riboflavin (ATP route)
Step 1 of 1: riboflavin kinase (EC 2.7.1.26). Genes: PV05_00900 (A0A0D2C706), PV05_03774 (A0A0D2EX35)
  riboflavin + ATP = FMN + ADP + H(+) [RHEA:14357]

Pathway: FMN biosynthesis (cofactor biosynthesis) in Exophiala xenobiotica.
